PpGpp biosynthesis in Paenibacillus algicola

Class: Purine metabolism. Proteins placed by automatic annotation (unreviewed entries).

Sub-pathway: ppGpp from GTP
Step 1 of 2: GTP diphosphokinase (EC 2.7.6.5). Genes: E6C60_1299 (A0A4P8XI25)
  GTP + ATP = guanosine 3'-diphosphate 5'-triphosphate + AMP [RHEA:22088]

Not placed at a step:
Other members. Genes: E6C60_2749 (A0A4P8XP96), E6C60_3133 (A0A4V1G488)
